# Protein biosynthesis > ribosome biogenesis > small ribosomal subunit (SSU) > SSU processome > pre-40S ribosomal subunit nuclear assembly > assembly factor (UTP14)

Organism: Cenchrus purpureus
Source: MapMan bin assignment (PLAZA 5.0)

Genes assigned to this bin (3):
- GWHGAORA027503
- GWHGAORA055912
- GWHGAORA027470

Identifier: 17.1.3.2.1.11
Parent bin: Protein biosynthesis > ribosome biogenesis > small ribosomal subunit (SSU) > SSU processome > pre-40S ribosomal subunit nuclear assembly
